Gut microbiome atlas model msp_0424: Aminobenzoate degradation
Organism: unclassified Christensenellaceae-Catabacteriaceae (metagenomic species pangenome msp_0424)
3 reactions.
The model file names no subsystems; reactions are grouped by the subsystem or pathway that their identifiers have in BiGG, VMH, KEGG or MetaCyc, so a group may be only a fragment of its pathway.

1. 4-Nitrophenyl phosphate phosphohydrolase, EC 3.1.3.1, 3.1.3.2, 3.1.3.41
   H2O + 4-Nitrophenyl phosphate -> Phosphate + H+ + PNP  (cytosol)

2. Acylamide aminohydrolase, EC 3.5.1.4
   H2O + Benzamide -> NH3 + Benzoate  (cytosol)

3. 3-hydroxy-5-oxohexanoyl-CoA:acetate CoA-transferase, EC 2.8.3.8
   Acetyl-CoA + 3-Hydroxy-5-oxohexanoate <-> Acetate + 3-Hydroxy-5-oxohexanoyl-CoA  (cytosol)